One subsystem of AGORA2 Citrobacter rodentium ICC168, a genome-scale metabolic model of Citrobacter rodentium ICC168, version 2.01: 35 reactions and 23 genes.

1. Ethanolamine ammonia-lyase, EC 4.3.1.7
   Ethanolamine => Acetaldehyde + Ammonium  (cytosol)
   Genes: ROD_RS11860 or ROD_RS11855
   Rhea 15316; KEGG R00749; MetaNetX MNXR97968

2. glucosamine-1-phosphate N-acetyltransferase, EC 2.3.1.157
   Acetyl-CoA + D-Glucosamine 1-phosphate => N-Acetyl-D-glucosamine 1-phosphate + CoA + H+  (cytosol)
   Genes: ROD_RS19890 and ROD_RS19890
   MetaNetX MNXR2417

3. glutamine synthetase (uaaAgld), EC 6.3.1.2
   ATP + Ammonium + Undecaprenyl-diphospho-N-acetylmuramoyl-(N-acetylglucosamine)-L-alanyl-D-glutamyl-L-lysyl-D-alanyl-D-alanine => ADP + H+ + phosphate + Undecaprenyl-diphospho-N-acetylmuramoyl-(N-acetylglucosamine)-L-alanyl-D-glutaminyl-L-lysyl-D-alanyl-D-alanine  (cytosol)
   Genes: ROD_RS19235
   MetaNetX MNXR83019

4. Hexadecanoyl(palmitoyl)-glycerol-3-phosphate O-acyltransferase
   Glycerol 3-phosphate + fa6coa,Iso-C16:0 CoA Isohexadecanoyl-CoA <=> 1-hexadecanoyl-sn-glycerol 3-phosphate + CoA  (cytosol)
   Genes: ROD_RS18245 or (ROD_RS17760 and ROD_RS05780)
   MetaNetX MNXR80496

5. phosphoglucosamine mutase, EC 5.4.2.10
   D-Glucosamine 1-phosphate <=> D-Glucosamine 6-phosphate  (cytosol)
   Genes: ROD_RS22955
   MetaNetX MNXR4183

6. Stearoyl-glycerol-3-phosphate O-acyltransferase
   Glycerol 3-phosphate + Stearoyl-CoA (n-C18:0CoA) => 1-octadecanoyl-sn-glycerol 3-phosphate + CoA  (cytosol)
   Genes: ROD_RS18245 or (ROD_RS05780 and ROD_RS17760)
   MetaNetX MNXR92341

7. Tetradecanoyl-CoA(myristoyl)-glycerol-3-phosphate O-acyltransferase
   Glycerol 3-phosphate + Tetradecanoyl-CoA (n-C14:0CoA) <=> 1-tetradecanoyl-sn-glycerol 3-phosphate + CoA  (cytosol)
   Genes: ROD_RS18245 or (ROD_RS05780 and ROD_RS17760)
   MetaNetX MNXR28660

8. dTDP-4-amino-4,6-dideoxy-D-glucose transaminase, EC 2.6.1.59
   dTDP-4-dehydro-6-deoxy-alpha-D-glucose(2-) + L-glutamate => 2-Oxoglutarate + dTDP-4-amino-4,6-dideoxy-D-galactose  (cytosol)
   Genes: ROD_RS19595
   MetaNetX MNXR76035

9. dTDP-4-amino-4,6-dideoxy-D-glucose acetyltransferase, EC 2.3.1.210
   Acetyl-CoA + dTDP-4-amino-4,6-dideoxy-D-galactose => CoA + dTDP-4-acetamido-4,6-dideoxy-D-galactose + H+  (cytosol)
   Genes: ROD_RS19600
   MetaNetX MNXR94268

10. DTDP-4-Dehydrorhamnose 3, 5-Epimerase, EC 5.1.3.13
   dTDP-4-dehydro-6-deoxy-alpha-D-glucose(2-) => dTDP-4-dehydro-6-deoxy-L-mannose(2-)  (cytosol)
   Genes: ROD_RS10770
   MetaNetX MNXR74752

11. myristoyl-lipoteichoic acid synthesis (n=24), linked, N-acetylglucosamine substituted, EC 2.7.8.-
   Myristoyllipoteichoic acid (n=24), linked, unsubstituted + 24 UDP-N-acetyl-alpha-D-glucosamine(2-) <=> 24 H+ + Myristoyllipoteichoic acid (n=24), linked, N-acetyl-D-glucosamine + 24 UDP  (cytosol)
   Genes: ROD_RS19630
   MetaNetX MNXR67455

12. palmitoyl-lipoteichoic acid synthesis (n=24), linked, N-acetylglucosamine substituted, EC 2.7.8.-
   Palmitoyllipoteichoic acid (n=24), linked, unsubstituted + 24 UDP-N-acetyl-alpha-D-glucosamine(2-) <=> 24 H+ + Palmitoyllipoteichoic acid (n=24), linked, N-acetyl-D-glucosamine + 24 UDP  (cytosol)
   Genes: ROD_RS19630
   MetaNetX MNXR67454

13. stearoyl-lipoteichoic acid synthesis (n=24), linked, N-acetylglucosamine substituted, EC 2.7.8.-
   Stearoyllipoteichoic acid (n=24), linked, unsubstituted + 24 UDP-N-acetyl-alpha-D-glucosamine(2-) <=> 24 H+ + Stearoyllipoteichoic acid (n=24), linked, N-acetyl-D-glucosamine + 24 UDP  (cytosol)
   Genes: ROD_RS19630
   MetaNetX MNXR67456

14. anteisopentadecanoyl-lipoteichoic acid synthesis (n=24), linked, N-acetylglucosamine substituted, EC 2.7.8.-
   Anteisopentadecanoyllipoteichoic acid (n=24), linked, unsubstituted + 24 UDP-N-acetyl-alpha-D-glucosamine(2-) <=> Anteisopentadecanoyllipoteichoic acid (n=24), linked, N-acetyl-D-glucosamine + 24 H+ + 24 UDP  (cytosol)
   Genes: ROD_RS19630
   MetaNetX MNXR67461

15. anteisoheptadecanoyl-lipoteichoic acid synthesis (n=24), linked, N-acetylglucosamine substituted, EC 2.7.8.-
   Anteisoheptadecanoyllipoteichoic acid (n=24), linked, unsubstituted + 24 UDP-N-acetyl-alpha-D-glucosamine(2-) <=> Anteisoheptadecanoyllipoteichoic acid (n=24), linked, N-acetyl-D-glucosamine + 24 H+ + 24 UDP  (cytosol)
   Genes: ROD_RS19630
   MetaNetX MNXR67458

16. isotetradecanoyl-lipoteichoic acid synthesis (n=24), linked, N-acetylglucosamine substituted, EC 2.7.8.-
   Isotetradecanoyllipoteichoic acid (n=24), linked, unsubstituted + 24 UDP-N-acetyl-alpha-D-glucosamine(2-) <=> 24 H+ + Isotetradecanoyllipoteichoic acid (n=24), linked, N-acetyl-D-glucosamine + 24 UDP  (cytosol)
   Genes: ROD_RS19630
   MetaNetX MNXR67459

17. isopentadecanoyl-lipoteichoic acid synthesis (n=24), linked, N-acetylglucosamine substituted, EC 2.7.8.-
   Isopentadecanoyllipoteichoic acid (n=24), linked, unsubstituted + 24 UDP-N-acetyl-alpha-D-glucosamine(2-) <=> 24 H+ + Isopentadecanoyllipoteichoic acid (n=24), linked, N-acetyl-D-glucosamine + 24 UDP  (cytosol)
   Genes: ROD_RS19630
   MetaNetX MNXR67460

18. isohexadecanoyl-lipoteichoic acid synthesis (n=24), linked, N-acetylglucosamine substituted, EC 2.7.8.-
   Isohexadecanoyllipoteichoic acid (n=24), linked, unsubstituted + 24 UDP-N-acetyl-alpha-D-glucosamine(2-) <=> 24 H+ + Isohexadecanoyllipoteichoic acid (n=24), linked, N-acetyl-D-glucosamine + 24 UDP  (cytosol)
   Genes: ROD_RS19630
   MetaNetX MNXR67462

19. isoheptadecanoyl-lipoteichoic acid synthesis (n=24), linked, N-acetylglucosamine substituted, EC 2.7.8.-
   Isoheptadecanoyllipoteichoic acid (n=24), linked, unsubstituted + 24 UDP-N-acetyl-alpha-D-glucosamine(2-) <=> 24 H+ + Isoheptadecanoyllipoteichoic acid (n=24), linked, N-acetyl-D-glucosamine + 24 UDP  (cytosol)
   Genes: ROD_RS19630
   MetaNetX MNXR67457

20. teichuronic acid n=45 unlinked GalNAc-GlcA repeated
   45 UDP-N-acetyl-D-galactosamine(2-) + 45 UDP-D-glucuronate <=> 45 H+ + teichuronic acid (GlcA + GalNac, 45 repeating unit) + 45 UDP + 45 UMP  (cytosol)
   Genes: ROD_RS26260 and unknown genes
   MetaNetX MNXR67395

21. UDP-N-acetylenolpyruvoylglucosamine reductase, EC 1.1.1.158
   H+ + NADPH + UDP-N-acetyl-3-O-(1-carboxyvinyl)-D-glucosamine => NADP+ + UDP-N-acetylmuramate  (cytosol)
   Genes: ROD_RS18640
   MetaNetX MNXR55988

22. UDP-N-acetylmuramoyl-L-alanine synthetase, EC 6.3.2.8
   L-alanine + ATP + UDP-N-acetylmuramate => ADP + H+ + phosphate + UDP-N-acetylmuramoyl-L-alanine  (cytosol)
   Genes: ROD_RS00495
   MetaNetX MNXR55986

23. UDP-N-acetylmuramoyl-L-alanyl-D-glutamate synthetase, EC 6.3.2.9
   ATP + D-Glutamate + UDP-N-acetylmuramoyl-L-alanine => ADP + H+ + phosphate + UDP-N-acetylmuramoyl-L-alanyl-D-glutamate  (cytosol)
   Genes: ROD_RS00480
   MetaNetX MNXR5205

24. UDP-N-acetylmuramoyl-L-alanyl-D-glutamyl-meso-2,6-diaminopimelate synthetase, EC 6.3.2.13
   meso-2,6-Diaminoheptanedioate + ATP + UDP-N-acetylmuramoyl-L-alanyl-D-glutamate => ADP + H+ + phosphate + UDP-N-acetylmuramoyl-L-alanyl-D-gamma-glutamyl-meso-2,6-diaminopimelate  (cytosol)
   Genes: ROD_RS00465
   MetaNetX MNXR5186

25. UDP-N-acetylmuramoyl-L-alanyl-D-glutamyl-meso-2,6-diaminopimeloyl-D-alanyl-D-alanine synthetase, EC 6.3.2.15
   D-Alanyl-D-alanine + ATP + UDP-N-acetylmuramoyl-L-alanyl-D-gamma-glutamyl-meso-2,6-diaminopimelate => ADP + H+ + phosphate + UDP-N-acetylmuramoyl-L-alanyl-D-glutamyl-meso-2,6-diaminopimeloyl-D-alanyl-D-alanine  (cytosol)
   MetaNetX MNXR5251

26. phospho-N-acetylmuramoyl-pentapeptide-transferase (meso-2,6-diaminopimelate), EC 2.7.8.13
   Undecaprenyl phosphate + UDP-N-acetylmuramoyl-L-alanyl-D-glutamyl-meso-2,6-diaminopimeloyl-D-alanyl-D-alanine => Undecaprenyl-diphospho-N-acetylmuramoyl-L-alanyl-D-glutamyl-meso-2,6-diaminopimeloyl-D-alanyl-D-alanine + UMP  (cytosol)
   Genes: ROD_RS00475
   MetaNetX MNXR4101

27. UDP-N-acetylglucosamine-N-acetylmuramyl-(pentapeptide)pyrophosphoryl-undecaprenol N-acetylglucosamine transferase, EC 2.4.1.227
   UDP-N-acetyl-alpha-D-glucosamine(2-) + Undecaprenyl-diphospho-N-acetylmuramoyl-L-alanyl-D-glutamyl-meso-2,6-diaminopimeloyl-D-alanyl-D-alanine => H+ + Undecaprenyl-diphospho-N-acetylmuramoyl-(N-acetylglucosamine)-L-ala-D-glu-meso-2,6-diaminopimeloyl-D-ala-D-ala + UDP  (cytosol)
   Genes: ROD_RS00490
   MetaNetX MNXR55985

28. glutamine synthetase (uaagmda), EC 6.3.1.2
   ATP + Ammonium + Undecaprenyl-diphospho-N-acetylmuramoyl-(N-acetylglucosamine)-L-ala-D-glu-meso-2,6-diaminopimeloyl-D-ala-D-ala => ADP + H+ + phosphate + Undecaprenyl-diphospho-N-acetylmuramoyl-(N-acetylglucosamine)-L-alanyl-D-glutaminyl-meso-2,6-diaminopimeloyl-D-alanyl-D-alanine  (cytosol)
   Genes: ROD_RS19235
   MetaNetX MNXR83021

29. Peptidoglycan subunit synthesis
   Peptidoglycan polymer (n-1 subunits) + H+ + Undecaprenyl-diphospho-N-acetylmuramoyl-(N-acetylglucosamine)-L-ala-D-glu-meso-2,6-diaminopimeloyl-D-ala-D-ala => Peptidoglycan polymer (n subunits) + CO2 + Undecaprenyl diphosphate  (cytosol)
   Genes: ROD_RS00775 or ROD_RS21825
   MetaNetX MNXR67415

30. undecaprenyl-diphosphatase, EC 3.6.1.27
   H2O + Undecaprenyl diphosphate => H+ + phosphate + Undecaprenyl phosphate  (cytosol)
   Genes: ROD_RS17750
   MetaNetX MNXR55989

31. UDP-N-acetylglucosamine:undecaprenylphosphate N-acetylglucosamine -1-phosphate transferase, EC 2.7.8.33
   UDP-N-acetyl-alpha-D-glucosamine(2-) + Undecaprenyl phosphate => UMP + Undecaprenyl diphospho N-acetyl-glucosamine  (cytosol)
   Genes: ROD_RS19630
   MetaNetX MNXR81467

32. phospho-N-acetylmuramoyl-pentapeptide-transferase (gamma-glutamate), EC 2.7.8.13
   UDP-N-acetylmuramoyl-L-alanyl-gamma-D-glutamyl-L-lysyl-D-alanyl-D-alanine + Undecaprenyl phosphate => Undecaprenyl-diphospho-N-acetylmuramoyl-L-alanyl-gamma-D-glutamyl-L-lysyl-D-alanyl-D-alanine + UMP  (cytosol)
   Genes: ROD_RS00475
   MetaNetX MNXR55822

33. UDP-N-acetylglucosamine-N-acetylmuramyl-(pentapeptide)pyrophosphoryl-undecaprenol N-acetylglucosamine transferase, EC 2.4.1.227
   Undecaprenyl-diphospho-N-acetylmuramoyl-L-alanyl-gamma-D-glutamyl-L-lysyl-D-alanyl-D-alanine + UDP-N-acetyl-alpha-D-glucosamine(2-) => H+ + Undecaprenyl-diphospho-N-acetylmuramoyl-(N-acetylglucosamine)-L-alanyl-gamma-D-glutamyl-L-lysyl-D-alanyl-D-alanine + UDP  (cytosol)
   Genes: ROD_RS00490
   MetaNetX MNXR55984

34. glutamine synthetase (uaaGgla), EC 6.3.1.2
   ATP + Ammonium + Undecaprenyl-diphospho-N-acetylmuramoyl-(N-acetylglucosamine)-L-alanyl-gamma-D-glutamyl-L-lysyl-D-alanyl-D-alanine => ADP + H+ + phosphate + Undecaprenyl-diphospho-N-acetylmuramoyl-(N-acetylglucosamine)-L-alanyl-D-isoglutaminyl-L-lysyl-D-alanyl-D-alanine  (cytosol)
   Genes: ROD_RS19235
   MetaNetX MNXR83020

35. Undecaprenyl diphosphate synthase, EC 2.5.1.31
   Farnesyl diphosphate + 8 Isopentenyl diphosphate => 8 Diphosphate + Undecaprenyl diphosphate  (cytosol)
   Genes: ROD_RS00895
   MetaNetX MNXR55990

Subsystem: Cell wall biosynthesis